Organism: Setaria viridis
Source: MapMan bin assignment (PLAZA 5.0)

Genes assigned to this bin (4):
- LOC117851283 (uncharacterized LOC117851283)
- LOC117853160 (nuclear speckle RNA-binding protein A)
- LOC117842027 (uncharacterized LOC117842027)
- LOC117860014 (nuclear speckle RNA-binding protein A)

MapMan bin: RNA processing > pre-mRNA splicing > spliceosome-associated non-snRNP factor activities > splicing factor (NSR)
Identifier: 16.2.6.6
Parent bin: RNA processing > pre-mRNA splicing > spliceosome-associated non-snRNP factor activities
